A KEGG organism pathway
Organism: Mustela nigripes (black-footed ferret) (Eukaryotes > Animals > Mammals > Carnivora)
The steps and any description are KEGG's general ones. This genome's genes are matched to them by orthology.

## Interactions and regulation (reference wiring, genes placed by orthology)
LAMA2/LAMA1 binds DAG1.
DAG1 binds DAG1.
DAG1 binds DMD and the complex of SGCD + SGCG/SGCZ + SGCB + SGCA/SGCE.
DMD binds ACTG1/ACTB.
131999471 [IGH]/131999488 [IGH] activates ADRB1.
ADRB1 activates 132022063 [GNAS]/132022064 [GNAS]/132022829 [GNAS].
132022063 [GNAS]/132022064 [GNAS]/132022829 [GNAS] activates ADCY1 group (ADCY1, ADCY2, ADCY3, ADCY4, ADCY5, ADCY6, ADCY7, ADCY8, ADCY9).
ADCY1 group activates 3',5'-Cyclic AMP.
3',5'-Cyclic AMP activates PRKACB/PRKACA.
PRKACB/PRKACA activates CACNA1C group (CACNA1C, CACNA1D, CACNA1F, CACNA1S, CACNB1, CACNB2, CACNB3, CACNB4, CACNA2D1, CACNA2D2, CACNA2D3, CACNA2D4, CACNG1, CACNG2, CACNG3, CACNG4, CACNG5, CACNG6, CACNG7, CACNG8) and RYR2 by phosphorylation.
PRKACB/PRKACA inhibits PLN by phosphorylation.
PLN inhibits ATP2A3/ATP2A2/ATP2A1.
The complex of ITGA1 group (ITGA1, ITGA2, ITGA2B, ITGA3, ITGA4, ITGA5, ITGA6, ITGA7, ITGA8, ITGA9, ITGA10, ITGA11, ITGAV) + ITGB1 group (ITGB1, ITGB3, ITGB4, ITGB5, ITGB6, ITGB7, ITGB8) binds ACTG1/ACTB.
SSPN binds the complex of SGCD + SGCG/SGCZ + SGCB + SGCA/SGCE.
CAV3 binds NOS1.
NOS1 binds the complex of SNTA1/SNTB2/SNTB1 + DTNA + DMD.
TNNC1 binds TNNI3 and TNNT2.
TNNT2 binds TNNI3 and TPM1 group (TPM1, TPM2, TPM3, TPM4).
TNNI3 binds ACTC1.
ACTC1 binds TPM1 group and MYH7/131999406 [MYH6_7].
MYH7/131999406 [MYH6_7] binds MYL3 and MYL2.

## Genes
TNF (132017188): tumor necrosis factor isoform X1 [K03156]
ADRB1 (132015398): beta-1 adrenergic receptor [K04141]
PRKACB (132001064): cAMP-dependent protein kinase catalytic subunit beta isoform X1 [K04345; EC 2.7.11.11]
PRKACA (132011072): cAMP-dependent protein kinase catalytic subunit alpha [K04345; EC 2.7.11.11]
132022063: LOW QUALITY PROTEIN: guanine nucleotide-binding protein G(s) subunit alpha isoforms XLas-like [K04632]
132022064: guanine nucleotide-binding protein G(s) subunit alpha isoform X1 [K04632]
132022829: neuroendocrine secretory protein 55 [K04632]
CACNA1C (132019988): voltage-dependent L-type calcium channel subunit alpha-1C isoform X1 [K04850]
CACNA1D (132011423): voltage-dependent L-type calcium channel subunit alpha-1D isoform X1 [K04851]
CACNA1F (132007466): voltage-dependent L-type calcium channel subunit alpha-1F isoform X1 [K04853]
CACNA1S (132026153): voltage-dependent L-type calcium channel subunit alpha-1S [K04857]
CACNA2D1 (132015988): voltage-dependent calcium channel subunit alpha-2/delta-1 isoform X1 [K04858]
CACNA2D2 (132011360): voltage-dependent calcium channel subunit alpha-2/delta-2 isoform X1 [K04859]
CACNA2D3 (132011433): voltage-dependent calcium channel subunit alpha-2/delta-3 [K04860]
CACNA2D4 (132020402): voltage-dependent calcium channel subunit alpha-2/delta-4 [K04861]
CACNB1 (132003132): voltage-dependent L-type calcium channel subunit beta-1 isoform X1 [K04862]
CACNB2 (132020126): voltage-dependent L-type calcium channel subunit beta-2 isoform X1 [K04863]
CACNB3 (132019634): voltage-dependent L-type calcium channel subunit beta-3 isoform X1 [K04864]
CACNB4 (132013746): voltage-dependent L-type calcium channel subunit beta-4 isoform X1 [K04865]
CACNG1 (132004492): voltage-dependent calcium channel gamma-1 subunit [K04866]
CACNG2 (132019263): voltage-dependent calcium channel gamma-2 subunit [K04867]
CACNG3 (132027192): voltage-dependent calcium channel gamma-3 subunit [K04868]
CACNG4 (132003741): voltage-dependent calcium channel gamma-4 subunit [K04869]
CACNG5 (132003732): voltage-dependent calcium channel gamma-5 subunit isoform X1 [K04870]
CACNG6 (132004834): voltage-dependent calcium channel gamma-6 subunit isoform X1 [K04871]
CACNG7 (132005379): voltage-dependent calcium channel gamma-7 subunit [K04872]
CACNG8 (132005024): voltage-dependent calcium channel gamma-8 subunit [K04873]
RYR2 (132016195): ryanodine receptor 2 isoform X1 [K04962]
IGF1 (132019316): insulin-like growth factor I isoform X1 [K05459]
LAMA2 (132018153): laminin subunit alpha-2 [K05637]
LAMA1 (132023488): laminin subunit alpha-1 [K05637]
ACTG1 (132003745): actin, cytoplasmic 2 [K05692]
ACTB (132026463): actin, cytoplasmic 1 [K05692]
ITGB1 (132020196): integrin beta-1 [K05719]
SLC8A3 (132000077): sodium/calcium exchanger 3 isoform X1 [K05849]
SLC8A2 (132004989): sodium/calcium exchanger 2 [K05849]
SLC8A1 (132021319): sodium/calcium exchanger 1 isoform X1 [K05849]
PLN (132017334): cardiac phospholamban [K05852]
ATP2A3 (132003946): sarcoplasmic/endoplasmic reticulum calcium ATPase 3 isoform X1 [K05853; EC 7.2.2.10]
ATP2A2 (132023139): sarcoplasmic/endoplasmic reticulum calcium ATPase 2 [K05853; EC 7.2.2.10]
ATP2A1 (132026779): sarcoplasmic/endoplasmic reticulum calcium ATPase 1 isoform X1 [K05853; EC 7.2.2.10]
TNNC1 (132009808): troponin C, slow skeletal and cardiac muscles [K05865]
DAG1 (132011323): dystroglycan 1 [K06265]
ITGA2B (132003633): integrin alpha-IIb [K06476]
ITGA1 (132028298): integrin alpha-1 [K06480]
ITGA2 (132028299): integrin alpha-2 [K06481]
ITGA3 (132004044): integrin alpha-3 isoform X1 [K06482]
ITGA4 (132013879): integrin alpha-4 [K06483]
ITGA5 (132019757): integrin alpha-5 isoform X1 [K06484]
ITGA6 (132013834): integrin alpha-6 isoform X1 [K06485]
ITGAV (132013895): integrin alpha-V [K06487]
ITGB3 (132004398): integrin beta-3 [K06493]
ITGB4 (132003460): integrin beta-4 isoform X1 [K06525]
ITGA7 (132019766): integrin alpha-7 isoform X1 [K06583]
ITGA8 (132020145): integrin alpha-8 [K06584]
ITGA9 (132011667): integrin alpha-9 isoform X1 [K06585]
ITGA10 (132001411): LOW QUALITY PROTEIN: integrin alpha-10 [K06586]
ITGA11 (131999559): integrin alpha-11 [K06587]
ITGB5 (132011872): integrin beta-5 isoform X1 [K06588]
ITGB6 (132013780): integrin beta-6 isoform X1 [K06589]
ITGB7 (132019724): integrin beta-7 [K06590]
ITGB8 (132015891): integrin beta-8 isoform X1 [K06591]
131999471: immunoglobulin heavy chain [K06856]
131999488: immunoglobulin heavy chain [K06856]
DES (132013579): desmin [K07610]
ADCY1 (132016088): adenylate cyclase type 1 isoform X1 [K08041; EC 4.6.1.1]
ADCY2 (132028199): adenylate cyclase type 2 [K08042; EC 4.6.1.1]
ADCY3 (132021183): adenylate cyclase type 3 isoform X1 [K08043; EC 4.6.1.1]
ADCY4 (131999850): adenylate cyclase type 4 isoform X1 [K08044; EC 4.6.1.1]
ADCY5 (132011863): adenylate cyclase type 5 isoform X1 [K08045; EC 4.6.1.1]
ADCY6 (132019632): adenylate cyclase type 6 [K08046; EC 4.6.1.1]
ADCY7 (132005324): adenylate cyclase type 7 isoform X1 [K08047; EC 4.6.1.1]
ADCY8 (132014306): adenylate cyclase type 8 isoform X1 [K08048; EC 4.6.1.1]
ADCY9 (132026955): adenylate cyclase type 9 isoform X1 [K08049; EC 4.6.1.1]
TPM3 (132025942): tropomyosin alpha-3 chain isoform X1 [K09290]
AGT (132016189): angiotensinogen [K09821]
MYL2 (132023807): myosin regulatory light chain 2, ventricular/cardiac muscle isoform isoform X1 [K10351]
DMD (132007183): dystrophin [K10366]
TPM1 (131999497): tropomyosin alpha-1 chain isoform X1 [K10373]
TPM2 (132024621): tropomyosin beta chain isoform X1 [K10374]
TPM4 (132011119): tropomyosin alpha-4 chain isoform X1 [K10375]
TNNI3 (132005525): troponin I, cardiac muscle [K12044]
TNNT2 (132025593): troponin T, cardiac muscle [K12045]
ACTC1 (131999608): actin, alpha cardiac muscle 1 [K12314]
SGCD (132027808): delta-sarcoglycan [K12563]
SGCG (132002986): gamma-sarcoglycan [K12564]
SGCA (132003624): alpha-sarcoglycan [K12565]
SGCB (132006076): beta-sarcoglycan [K12566]
TTN (132014486): titin [K12567; EC 2.7.11.1]
EMD (132007737): emerin [K12569]
LMNA (132025871): lamin [K12641]
MYL3 (132011256): myosin light chain 3 isoform X1 [K12749]
CAV3 (132009876): caveolin 3 [K12959]
NOS1 (132023203): nitric oxide synthase 1 isoform X1 [K13240; EC 1.14.13.39]
TGFB1 (132005078): transforming growth factor beta-1 proprotein isoform X1 [K13375]
TGFB2 (132025704): transforming growth factor beta-2 proprotein isoform X1 [K13376]
TGFB3 (132000151): transforming growth factor beta-3 proprotein [K13377]
131999406: myosin-6-like [K17751]
MYH7 (131999804): myosin-7 [K17751]
SSPN (132019553): sarcospan [K22194]
SNTA1 (132021839): alpha-syntrophin [K24063]
SNTB2 (132005642): beta-syntrophin [K24064]
SNTB1 (132014265): beta-syntrophin [K24064]
DTNA (132023561): dystrobrevin alpha [K26998]
SGCE (132015937): epsilon-sarcoglycan [K27061]
SGCZ (132006611): zeta-sarcoglycan [K27062]

This pathway is Dilated cardiomyopathy - Mustela nigripes (black-footed ferret).
KEGG pathway mnp05414
Class: Human Diseases > Cardiovascular disease
